# Carbon fixation pathways in prokaryotes - Mesorhizobium maamorense
KEGG pathway meor00720
Organism: Mesorhizobium maamorense (Prokaryotes > Bacteria > Alphaproteobacteria > Mesorhizobium)
The steps and any description are KEGG's general ones. This genome's genes are matched to them by orthology.
Only part of this genome's gene assignments is listed here.
Class: Metabolism > Energy metabolism

[Reactions]
Acetyl-CoA => Malonyl-CoA. ATP + Acetyl-CoA + HCO3- <=> ADP + Orthophosphate + Malonyl-CoA (R00742, EC 6.4.1.2). Catalysed by acetyl-CoA carboxylase, biotin carboxylase subunit: accC (ACIU1A_10165); acetyl-CoA carboxylase carboxyl transferase subunit beta: accD (ACIU1A_29850); acetyl-CoA carboxylase biotin carboxyl carrier protein: accB (ACIU1A_10170).
Succinate <=> Fumarate. Quinone + Succinate <=> Hydroquinone + Fumarate (R02164, EC 1.3.5.1). Catalysed by succinate dehydrogenase flavoprotein subunit: sdhA (ACIU1A_26770); succinate dehydrogenase membrane anchor subunit: sdhD (ACIU1A_26765).
Fumarate <=> (S)-Malate. (S)-Malate <=> Fumarate + H2O (R01082, EC 4.2.1.2). Catalysed by fumarate hydratase, class II: fumC (ACIU1A_07835).
Pyruvate => Phosphoenolpyruvate. ATP + Pyruvate + Orthophosphate <=> AMP + Phosphoenolpyruvate + Diphosphate (R00206, EC 2.7.9.1). Catalysed by pyruvate, orthophosphate dikinase: ppdK (ACIU1A_06160).
Oxaloacetate => (S)-Malate. (S)-Malate + NAD+ <=> Oxaloacetate + NADH + H+ (R00342, EC 1.1.1.37). Catalysed by malate dehydrogenase: mdh (ACIU1A_26620).
Succinate => Succinyl-CoA. ATP + Succinate + CoA <=> ADP + Orthophosphate + Succinyl-CoA (R00405, EC 6.2.1.5). Catalysed by succinyl-CoA synthetase alpha subunit: sucD (ACIU1A_26650); succinyl-CoA synthetase beta subunit: sucC (ACIU1A_26625).
Acetate => Acetyl-CoA. ATP + Acetate + CoA <=> AMP + Diphosphate + Acetyl-CoA (R00235, EC 6.2.1.1). Catalysed by acetyl-CoA synthetase: acs (ACIU1A_26435).
